Target: Abhd12
Organism: Mus musculus (translated from human by orthology)
Identifier: Q99LR1
Protein name: Lysophosphatidylserine lipase ABHD12

Regulation collected from pathway and interaction resources:
- Ar (Androgen receptor) regulates transcription of Abhd12 [HTRIdb; PMID 20610535]